MapMan bin: Protein homeostasis > ubiquitin-proteasome system > ubiquitin-fold protein conjugation > Cullin-based ubiquitylation complexes > CUL4-DDB1 E3 ubiquitin ligase complexes > substrate adaptor activities
Species: Miscanthus sinensis
Database: MapMan bin assignment (PLAZA 5.0)
Identifier: 19.2.2.8.3.4
Parent bin: Protein homeostasis > ubiquitin-proteasome system > ubiquitin-fold protein conjugation > Cullin-based ubiquitylation complexes > CUL4-DDB1 E3 ubiquitin ligase complexes
Child terms with annotated genes: Protein homeostasis > ubiquitin-proteasome system > ubiquitin-fold protein conjugation > Cullin-based ubiquitylation complexes > CUL4-DDB1 E3 ubiquitin ligase complexes > substrate adaptor activities > substrate adaptor (OZS3) (2); Protein homeostasis > ubiquitin-proteasome system > ubiquitin-fold protein conjugation > Cullin-based ubiquitylation complexes > CUL4-DDB1 E3 ubiquitin ligase complexes > substrate adaptor activities > substrate adaptor (ABD1) (6); Protein homeostasis > ubiquitin-proteasome system > ubiquitin-fold protein conjugation > Cullin-based ubiquitylation complexes > CUL4-DDB1 E3 ubiquitin ligase complexes > substrate adaptor activities > COP1-SPA substrate adaptor subcomplex (6)

Protein homeostasis > ubiquitin-proteasome system > ubiquitin-fold protein conjugation > Cullin-based ubiquitylation complexes > CUL4-DDB1 E3 ubiquitin ligase complexes > substrate adaptor activities > substrate adaptor (OZS3) (2):
Misin01G208400, Misin02G206000

Protein homeostasis > ubiquitin-proteasome system > ubiquitin-fold protein conjugation > Cullin-based ubiquitylation complexes > CUL4-DDB1 E3 ubiquitin ligase complexes > substrate adaptor activities > substrate adaptor (ABD1) (6):
- Misin01G293400
- Misin02G281800
- Misin02G382900
- Misin02G389200
- Misin18G269000
- Misin19G259200

Protein homeostasis > ubiquitin-proteasome system > ubiquitin-fold protein conjugation > Cullin-based ubiquitylation complexes > CUL4-DDB1 E3 ubiquitin ligase complexes > substrate adaptor activities > COP1-SPA substrate adaptor subcomplex (6):
Misin05G250700, Misin06G238000, Misin07G506100, Misin08G295300, Misin16G240100, Misin17G247800
